21 > 3 > 5 > 1 > 3
Solanum tuberosum, MapMan bin assignment (Mercator4 v7, UniTato)

Identifier: 21.3.5.1.3
Parent bin: Cell wall organisation > pectin > modification and degradation > polygalacturonase activities

Genes assigned to this bin (4):
- Soltu.DM.04G014020
- Soltu.DM.05G009050
- Soltu.DM.05G009350
- Soltu.DM.07G005830
